Coenzyme F0 biosynthesis in Streptomyces nymphaeiformis

Class: Cofactor biosynthesis. Proteins placed by automatic annotation (unreviewed entries).

Member: 5-amino-6-(D-ribitylamino)uracil--L-tyrosine 4-hydroxyphenyl transferase (EC 2.5.1.147); 7,8-didemethyl-8-hydroxy-5-deazariboflavin synthase (EC 4.3.1.32). Genes: GGE06_006865 (A0A7W7U6V1)
  5-amino-6-(D-ribitylamino)uracil + L-tyrosine + S-adenosyl-L-methionine = 5-amino-5-(4-hydroxybenzyl)-6-(D-ribitylimino)-5,6-dihydrouracil + 2-iminoacetate + 5'-deoxyadenosine + L-methionine + H(+) [RHEA:55200]
  5-amino-5-(4-hydroxybenzyl)-6-(D-ribitylimino)-5,6-dihydrouracil + S-adenosyl-L-methionine = 7,8-didemethyl-8-hydroxy-5-deazariboflavin + 5'-deoxyadenosine + L-methionine + NH4(+) + H(+) [RHEA:55204]
